Heme biosynthesis in Halioglobus maricola IMCC14385

Genome GCF_009388985.1 (Gammaproteobacteria); 13 of 14 orthologous groups present.

- GlnS, Glutamyl-tRNA synthetase (COG0008; EC 6.1.1.17): EY643_RS08750 (WP_152661847.1, 493 aa), EY643_RS11170 (WP_152662278.1, 552 aa), EY643_RS16370 (WP_153240234.1, 299 aa)
  tRNA(Glu) + L-glutamate + ATP = L-glutamyl-tRNA(Glu) + AMP + diphosphate
- HemA, Glutamyl-tRNA reductase (COG0373; EC 1.2.1.70): EY643_RS03650 (WP_152660920.1, 451 aa)
  (S)-4-amino-5-oxopentanoate + tRNA(Glu) + NADP(+) = L-glutamyl-tRNA(Glu) + NADPH + H(+)
- HemL, Glutamate-1-semialdehyde aminotransferase (COG0001; EC 5.4.3.8): EY643_RS01935 (WP_152660625.1, 426 aa), EY643_RS07180 (WP_152661561.1, 408 aa)
  (S)-4-amino-5-oxopentanoate = 5-aminolevulinate
- HemB, Delta-aminolevulinic acid dehydratase (porphobilinogen synthase) (COG0113; EC 4.2.1.24): EY643_RS01930 (WP_152660624.1, 335 aa)
  2 5-aminolevulinate = porphobilinogen + 2 H2O + H(+)
- HemC, Porphobilinogen deaminase (COG0181; EC 2.5.1.61): EY643_RS16485 (WP_153240257.1, 308 aa)
  4 porphobilinogen + H2O = hydroxymethylbilane + 4 NH4(+)
- HemD, Uroporphyrinogen-III synthase (COG1587; EC 4.2.1.75): EY643_RS16480 (WP_153240256.1, 249 aa)
  hydroxymethylbilane = uroporphyrinogen III + H2O
- HemE, Uroporphyrinogen-III decarboxylase (COG0407; EC 4.1.1.37): EY643_RS18575 (WP_153240656.1, 356 aa)
  uroporphyrinogen III + 4 H(+) = coproporphyrinogen III + 4 CO2
- HemF, Coproporphyrinogen III oxidase, oxygen-dependent (COG0408; EC 1.3.3.3): EY643_RS00110 (WP_152660290.1, 305 aa)
  coproporphyrinogen III + O2 + 2 H(+) = protoporphyrinogen IX + 2 CO2 + 2 H2O
- HemN, Coproporphyrinogen III oxidase, SAM-dependent (COG0635; EC 1.3.98.3): EY643_RS13210 (WP_153239678.1, 475 aa), EY643_RS19145 (WP_153240760.1, 374 aa)
  coproporphyrinogen III + 2 S-adenosyl-L-methionine = protoporphyrinogen IX + 2 5'-deoxyadenosine + 2 L-methionine + 2 CO2
- HemY, Protoporphyrinogen IX oxidase (COG1232; EC 1.3.3.4): EY643_RS16895 (WP_153240341.1, 436 aa)
  protoporphyrinogen IX + 3 O2 = protoporphyrin IX + 3 H2O2
- HemJ, Protoporphyrinogen oxidase HemJ (COG1981; EC 1.3.99.-): EY643_RS01940 (WP_152660626.1, 139 aa)
- HemH, Protoheme ferro-lyase (ferrochelatase) (COG0276; EC 4.99.1.1): EY643_RS14820 (WP_240732726.1, 337 aa)
- CysG2, Siroheme synthase (precorrin-2 oxidase/ferrochelatase domain) (COG1648; EC 1.3.1.76): EY643_RS10110 (WP_152662095.1, 460 aa)
  precorrin-2 + NAD(+) = sirohydrochlorin + NADH + 2 H(+)
Not found in this genome: FldA (COG0716)
